AGORA2 Actinomyces israelii DSM 43320: Purine synthesis
Organism: Actinomyces israelii DSM 43320
11 reactions and 12 genes.

- N6-(1,2-Dicarboxyethyl)-AMP ⇌ AMP + Fumarate in the cytosol. adenylsuccinate lyase (EC 4.3.2.2), encoded by O145_RS13445.
- (S)-2-[5-Amino-1-(5-phospho-D-ribosyl)imidazole-4-carboxamido]succinate ⇌ 5-Amino-1-(5-Phospho-D-ribosyl)imidazole-4-carboxamide + Fumarate in the cytosol. adenylosuccinate lyase (EC 4.3.2.2), encoded by O145_RS13445.
- 10-Formyltetrahydrofolate + 5-Amino-1-(5-Phospho-D-ribosyl)imidazole-4-carboxamide ⇌ 5-Formamido-1-(5-phospho-D-ribosyl)imidazole-4-carboxamide + 5,6,7,8-Tetrahydrofolate in the cytosol. Phosphoribosylaminoimidazolecarboxamide Formyltransferase (EC 2.1.2.3), encoded by O145_RS12360 and O145_RS12360.
- H2O + IMP ⇌ 5-Formamido-1-(5-phospho-D-ribosyl)imidazole-4-carboxamide in the cytosol. IMP Cyclohydrolase (EC 2.1.2.3, 3.5.4.10), encoded by O145_RS12360 and O145_RS12360.
- L-glutamine + H2O + 5-Phospho-alpha-D-ribose 1-diphosphate → L-glutamate + Diphosphate + 5-Phospho-beta-D-ribosylamine in the cytosol. Glutamine Phosphoribosyldiphosphate Amidotransferase (EC 2.4.2.14), encoded by O145_RS03540.
- ATP + Glycine + 5-Phospho-beta-D-ribosylamine → ADP + N1-(5-Phospho-D-ribosyl)glycinamide + H+ + phosphate in the cytosol. phosphoribosylglycinamide synthetase (EC 6.3.4.13), encoded by O145_RS03695.
- ATP + Formate + N1-(5-Phospho-D-ribosyl)glycinamide → ADP + N2-Formyl-N1-(5-phospho-D-ribosyl)glycinamide + H+ + phosphate in the cytosol. GAR transformylase-T (EC 2.1.2.-), encoded by O145_RS07965.
- ATP + N2-Formyl-N1-(5-phospho-D-ribosyl)glycinamide + L-glutamine + H2O → ADP + 2-(Formamido)-N1-(5-phospho-D-ribosyl)acetamidine + L-glutamate + H+ + phosphate in the cytosol. Phosphoribosylformylglycinamidine Synthase (EC 6.3.5.3), encoded by O145_RS03675 and O145_RS03670 and O145_RS03655.
- ATP + 2-(Formamido)-N1-(5-phospho-D-ribosyl)acetamidine → ADP + 5-amino-1-(5-phospho-D-ribosyl)imidazole + 2 H+ + phosphate in the cytosol. phosphoribosylaminoimidazole synthase (EC 6.3.3.1), encoded by O145_RS03535.
- 5-amino-1-(5-phospho-D-ribosyl)imidazole + ATP + Bicarbonate → 5-amino-1-(5-phospho-D-ribosyl)imidazole-4-carboxylate + ADP + H+ + phosphate in the cytosol. Phosphoribosylaminoimidazole carboxylase (EC 4.1.1.21), encoded by O145_RS09210 and O145_RS09205.
- 5-amino-1-(5-phospho-D-ribosyl)imidazole-4-carboxylate + L-aspartate + ATP → (S)-2-[5-Amino-1-(5-phospho-D-ribosyl)imidazole-4-carboxamido]succinate + ADP + H+ + phosphate in the cytosol. phosphoribosylaminoimidazolesuccinocarboxamide synthase (EC 6.3.2.6), encoded by O145_RS03680.

Genes: O145_RS13445, O145_RS12360, O145_RS09210, O145_RS09205, O145_RS07965, O145_RS03540, O145_RS03695, O145_RS03535, O145_RS03680, O145_RS03675, O145_RS03670, O145_RS03655